A KEGG organism pathway
Organism: Thermoanaerobacter wiegelii (Prokaryotes > Bacteria > Clostridia > Thermoanaerobacter)
The steps and any description are KEGG's general ones. This genome's genes are matched to them by orthology.

Reactions
- D-Ribose 5-phosphate + D-Glyceraldehyde 3-phosphate + L-Glutamine => Pyridoxal phosphate. D-Ribose 5-phosphate + D-Glyceraldehyde 3-phosphate + L-Glutamine <=> Pyridoxal phosphate + L-Glutamate + 3 H2O + Orthophosphate (R10089, EC 4.3.3.6). Catalysed by pyridoxal 5'-phosphate synthase pdxS subunit: Thewi_0847; pyridoxal 5'-phosphate synthase pdxT subunit: Thewi_0848.
- O-Phospho-4-hydroxy-L-threonine => 4-Hydroxy-L-threonine. O-Phospho-4-hydroxy-L-threonine + H2O <=> 4-Hydroxy-L-threonine + Orthophosphate (R05086, EC 4.2.3.1). Catalysed by threonine synthase: Thewi_2606.

Name of this pathway: Vitamin B6 metabolism - Thermoanaerobacter wiegelii
KEGG pathway twi00750
Class: Metabolism > Metabolism of cofactors and vitamins

Modules complete in this genome
- Pyridoxal phosphate biosynthesis, R5P + glyceraldehyde-3P + glutamine => pyridoxal-P (M00916)
